Multi-process regulation > phosphatidylinositol and inositol phosphate system > biosynthesis > inositol phosphate kinase activities
Phyllostachys edulis, MapMan bin assignment (PLAZA 5.0)

Identifier: 27.5.1.5
Parent bin: Multi-process regulation > phosphatidylinositol and inositol phosphate system > biosynthesis
Child terms with annotated genes: Multi-process regulation > phosphatidylinositol and inositol phosphate system > biosynthesis > inositol phosphate kinase activities > inositol pentakisphosphate kinase (IPK1) (2); Multi-process regulation > phosphatidylinositol and inositol phosphate system > biosynthesis > inositol phosphate kinase activities > inositol polyphosphate multikinase (IPK2) (6); Multi-process regulation > phosphatidylinositol and inositol phosphate system > biosynthesis > inositol phosphate kinase activities > inositol polyphosphate kinase (ITPK) (17); Multi-process regulation > phosphatidylinositol and inositol phosphate system > biosynthesis > inositol phosphate kinase activities > inositol trisphosphate kinase (ITPK4) (2); Multi-process regulation > phosphatidylinositol and inositol phosphate system > biosynthesis > inositol phosphate kinase activities > bifunctional inositol pyrophosphate kinase and phosphatase (VIP) (3)

Multi-process regulation > phosphatidylinositol and inositol phosphate system > biosynthesis > inositol phosphate kinase activities > inositol pentakisphosphate kinase (IPK1) (2):
- PH02Gene39522
- PH02Gene00417

Multi-process regulation > phosphatidylinositol and inositol phosphate system > biosynthesis > inositol phosphate kinase activities > inositol polyphosphate multikinase (IPK2) (6):
- PH02Gene06829
- PH02Gene13254
- PH02Gene17636
- PH02Gene19388
- PH02Gene25323
- PH02Gene38352

Multi-process regulation > phosphatidylinositol and inositol phosphate system > biosynthesis > inositol phosphate kinase activities > inositol polyphosphate kinase (ITPK) (17):
- PH02Gene38831
- PH02Gene41292
- PH02Gene37578
- PH02Gene33900
- PH02Gene39813
- PH02Gene46707
- PH02Gene19150
- PH02Gene47335
- PH02Gene03939
- PH02Gene40598
- PH02Gene07643
- PH02Gene18865
- PH02Gene09581
- PH02Gene29692
- PH02Gene17455
- PH02Gene00042
- PH02Gene26722

Multi-process regulation > phosphatidylinositol and inositol phosphate system > biosynthesis > inositol phosphate kinase activities > inositol trisphosphate kinase (ITPK4) (2):
- PH02Gene07189
- PH02Gene23099

Multi-process regulation > phosphatidylinositol and inositol phosphate system > biosynthesis > inositol phosphate kinase activities > bifunctional inositol pyrophosphate kinase and phosphatase (VIP) (3):
- PH02Gene11936
- PH02Gene17854
- PH02Gene24538
